Protein processing in endoplasmic reticulum - Candidatus Thiocaldithrix dubininis
KEGG pathway tdu04141
Organism: Candidatus Thiocaldithrix dubininis (Prokaryotes > Bacteria > other Gammaproteobacteria > Thiocaldithrix)
Derived from the reference map by orthology, which does not show that the pathway is active here.
Class: Genetic Information Processing > Folding, sorting and degradation

[Genes]
  htpG (QJT80_03970): molecular chaperone HtpG [K04079]
  QJT80_11735: Hsp20/alpha crystallin family protein [K13993]
  QJT80_14760: Hsp20/alpha crystallin family protein [K13993]
